Organism: Oryza meridionalis
Source: OmeridionalisCyc enzyme list, placed on PMN pathways by enzyme name (computationally predicted pathway/genome database)

Reaction steps:
1. (+)-7-epi-jasmonoyl-L-isoleucine + NADPH + dioxygen + H+ => (+)-7-epi-12-hydroxyjasmonoyl-L-isoleucine + NADP+ + H2O (EC 1.14.13)
   enzyme: jasmonoyl-L-amino acid 12-hydroxylase, encoded by OMERI11G11310, OMERI12G00930, OMERI12G01010, OMERI12G07400, OMERI03G08330, OMERI01G31570, OMERI01G40840, OMERI05G13070
2. (+)-7-epi-12-hydroxyjasmonoyl-L-isoleucine + a reduced [NADPH-hemoprotein reductase] + dioxygen => (+)-7-epi-12-oxojasmonoyl-L-isoleucine + an oxidized [NADPH-hemoprotein reductase] + 2 H2O
   no enzyme is linked to this step in the database
3. (+)-7-epi-12-oxojasmonoyl-L-isoleucine + a reduced [NADPH-hemoprotein reductase] + dioxygen => (+)-7-epi-12-hydroxy-12-oxojasmonoyl-L-isoleucine + H2O + an oxidized [NADPH-hemoprotein reductase] + H+
   no enzyme is linked to this step in the database
4. (+)-7-epi-12-hydroxyjasmonoyl-L-isoleucine + H2O => cis-tuberonic acid + L-isoleucine (EC 3.5.1.127)
   enzyme: jasmonoyl-L-isoleucine hydrolase, encoded by OMERI01G18120, OMERI06G25720, OMERI05G07490
   follows step 1
5. UDP-α-D-glucose + cis-tuberonic acid => cis-tuberonic acid glucoside + UDP + H+ (EC 2.4.1.-)
   no enzyme is linked to this step in the database
6. tuberonic acid + 3'-phosphoadenylyl-sulfate => adenosine 3',5'-bisphosphate + a 12-hydroxyjasmonate sulfate + H+ (EC 2.8.2)
   enzyme: 12-hydroxyjasmonate sulfotransferase, encoded by OMERI12G00670, OMERI06G20580, OMERI04G16270
   follows step 4

Genes (14): OMERI11G11310, OMERI12G00930, OMERI12G01010, OMERI12G07400, OMERI03G08330, OMERI01G31570, OMERI01G40840, OMERI05G13070, OMERI01G18120, OMERI06G25720, OMERI05G07490, OMERI12G00670, OMERI06G20580, OMERI04G16270

The pathway described above is: jasmonoyl-L-isoleucine inactivation

Identifier: PWY-7859
Pathway class: Metabolite Inactivation
Linked pathways: (+)-7-epi-jasmonoyl-L-isoleucine -> jasmonoyl-amino acid conjugates biosynthesis I
Expected taxonomic range: Viridiplantae
Expected taxonomic range: Viridiplantae
References: PMID 27459369, 17995915, 21576464, 25210037, 24467969, 12637544

Summary (from the reference record of this pathway):
Jasmonates, including the conjugate jasmonoyl-L-isoleucine (JA-ILe), are an important class of compounds, related to jasmonic acid, found in many, if not all, plant species. These compounds may participate in a number of biological processes including resistance to herbivores and some pathogens, senescence, reproductive development, and protection against ozone [PMID 16807821, 17513307, 19025383]. The hormonal action of jasmonate is controlled by the precise balance between its biosynthesis and inactivation. One of the main inactivation pathways is the oxidation of jasmonoyl-L-isoleucine at the C-12 position. Three successive oxidation steps, catalyzed by cytochromes P450 CYP94B3 and CYP94C1, can convert the compound to (+)-7-epi-12-hydroxyjasmonoyl-L-isoleucine (12-OHJA), (+)-7-epi-12-oxojasmonoyl-L-isoleucine and (+)-7-epi-12-hydroxy-12-oxojasmonoyl-L-isoleucine [PMID 22215670, 26164240]. The biological role of 12-OHJA is ambiguous. It has been shown to induce tuber formation in potatoes. It appears not to effect root growth and germination in tomato [PMID 17995915], although it does prompt distinct sets of transcriptional changes in that plant [PMID 17995915]. 12OH-JA-Ile is less effective than JA-Ile in promoting COI1-JAZ interaction, although it still maintains some activity as a receptor ligand [PMID 21576464]. 12COOH-JA-Ile, on the other hand, is completely inactive in promoting COI1-JAZ interaction [PMID 25210037]. A branching point exists at the level of (+)-7-epi-12-hydroxyjasmonoyl-L-isoleucine due to the action of hydrolases encoded by the ILL4 and ILL6 genes, which liberate the isoleucyl group, generating cis-tuberonic acid, which so far appears to be inactive. cis-tuberonic acid is known to be sulfated into a 12-hydroxyjasmonate sulfate (12-OHJA) [PMID 17995915] and glucosylated into cis-tuberonic acid glucoside [PMID 24467969]. No biological activity has been attributed to the sulfated 12-OHJA derivative. Unlike methyl JA, a 12-hydroxyjasmonate sulfate does not inhibit germination or root elongation in tomato seedlings [PMID 17995915]. Its fate is also not clear, but it is not likely to be a hydrolyzable storage form of hydroxyjasmonate because the Arabidopsis genome is not predicted to encode sulfatases [PMID 12637544].
